Tetrahydrofolate biosynthesis in Aspergillus sclerotioniger CBS 115572

Class: Cofactor biosynthesis. Proteins placed by automatic annotation (unreviewed entries).

Sub-pathway: 4-aminobenzoate from chorismate
Step 1 of 2: aminodeoxychorismate synthase (EC 2.6.1.85). Genes: BO94DRAFT_397541 (A0A317X3P0)
  chorismate + L-glutamine = 4-amino-4-deoxychorismate + L-glutamate [RHEA:11672]

Sub-pathway: 7,8-dihydrofolate from 2-amino-4-hydroxy-6-hydroxymethyl-7,8-dihydropteridine diphosphate and 4-aminobenzoate
Step 1 of 2: dihydropteroate synthase (EC 2.5.1.15); 2-amino-4-hydroxy-6-hydroxymethyldihydropteridine diphosphokinase (EC 2.7.6.3); dihydroneopterin aldolase (EC 4.1.2.25). Genes: BO94DRAFT_500038 (A0A317VRM4)
  (7,8-dihydropterin-6-yl)methyl diphosphate + 4-aminobenzoate = 7,8-dihydropteroate + diphosphate [RHEA:19949]
  6-hydroxymethyl-7,8-dihydropterin + ATP = (7,8-dihydropterin-6-yl)methyl diphosphate + AMP + H(+) [RHEA:11412]
  7,8-dihydroneopterin = 6-hydroxymethyl-7,8-dihydropterin + glycolaldehyde [RHEA:10540]
